Galactose metabolism in Edaphosphingomonas haloaromaticamans

Class: Carbohydrate metabolism. Proteins placed by automatic annotation (unreviewed entries).

Member: UDP-glucose 4-epimerase (EC 5.1.3.2). Genes: galE (BHE75_02860, A0A1S1HHC6)
  UDP-alpha-D-glucose = UDP-alpha-D-galactose [RHEA:22168]
